Adenosylcobalamin biosynthesis in Polaribacter aestuariivivens

Class: Cofactor biosynthesis. Proteins placed by automatic annotation (unreviewed entries).

Sub-pathway: adenosylcobalamin from cob(II)yrinate a,c-diamide
Step 2 of 7: corrinoid adenosyltransferase (EC 2.5.1.17). Genes: FDT66_03470 (A0A5S3N6Z0)
  2 cob(II)yrinate a,c diamide + reduced [electron-transfer flavoprotein] + 2 ATP = 2 adenosylcob(III)yrinate a,c-diamide + 2 triphosphate + oxidized [electron-transfer flavoprotein] + 3 H(+) [RHEA:11528]
  2 cob(II)alamin + reduced [electron-transfer flavoprotein] + 2 ATP = 2 adenosylcob(III)alamin + 2 triphosphate + oxidized [electron-transfer flavoprotein] + 3 H(+) [RHEA:28671]
